Klebsiella quasipneumoniae subsp. similipneumoniae 12A476
=========================================================

Carbohydrate-active enzymes of this genome, by CAZy family (locus or protein name [GenBank protein]).
Taxonomy ID: 1463164
Lineage: cellular organisms; Bacteria; Pseudomonadati; Pseudomonadota; Gammaproteobacteria; Enterobacterales; Enterobacteriaceae; Klebsiella; Klebsiella pneumoniae complex; Klebsiella quasipneumoniae
Glycoside Hydrolases (GH) in 69 proteins; GlycosylTransferases (GT) in 45 proteins; Polysaccharide Lyases (PL) in 1 proteins; Carbohydrate Esterases (CE) in 5 proteins; Carbohydrate-Binding Modules (CBM) in 13 proteins

GH1
  LGM27_03745 (BglA) [UDC03899.1]
  LGM27_06325 [UDC04363.1]
  LGM27_04180 [UDC03976.1]
  LGM27_05105 [UDC04147.1]
  LGM27_05020 [UDC04130.1]
  LGM27_16575 [UDC01734.1]
  LGM27_10775 [UDC05158.1]
  LGM27_11345 [UDC05263.1]
  LGM27_07720 (AscB) [UDC04622.1]
GH2
  LGM27_12985 [UDC01072.1]
  LGM27_14135 [UDC01284.1]
  LGM27_25235 (LacZ) [UDC05911.1]
GH3
  LGM27_05580 [UDC04231.1]
  LGM27_15280 (NagZ) [UDC01494.1]
  LGM27_07760 (BglX) [UDC04630.1]
GH4
  LGM27_00075 [UDC03221.1]
  LGM27_22760 [UDC02862.1]
  LGM27_12585 [UDC00996.1]
  LGM27_14560 [UDC01362.1]
  LGM27_00440 [UDC03286.1]
GH5+CBM35
  LGM27_05015 [UDC04129.1]
GH8
  LGM27_01105 (BcsZ) [UDC03408.1]
  LGM27_01065 [UDC03400.1]
GH13
  LGM27_22080 (TreC) [UDC02737.1]
  LGM27_00830 [UDC03360.1]
  LGM27_11970 [UDC05375.1]
  LGM27_08535 (AmyA) [UDC04764.1]
GH18
  LGM27_14735 [UDC01396.1]
GH23
  LGM27_06040 (MltF) [UDC04310.1]
  LGM27_23040 [UDC02914.1]
  LGM27_21020 (SltY) [UDC02542.1]
  LGM27_03395 (MltC) [UDC05482.1]
  LGM27_09155 (EmtA) [UDC04873.1]
GH23+CBM50+CBM50
  LGM27_19820 (MltD) [UDC02321.1]
GH28
  LGM27_06305 [UDC04359.1]
GH31
  LGM27_00430 (YicI) [UDC03284.1]
  LGM27_16550 [UDC01730.1]
GH32
  LGM27_04120 [UDC03965.1]
  LGM27_18355 [UDC02051.1]
GH33
  LGM27_12870 [UDC01051.1]
GH36
  LGM27_24230 [UDC03122.1]
GH37
  LGM27_01165 [UDC03419.1]
  LGM27_09175 [UDC04877.1]
GH39
  LGM27_08115 [UDC04693.1]
GH42
  LGM27_22250 [UDC02770.1]
  LGM27_18765 [UDC02126.1]
GH43
  LGM27_20395 [UDC02420.1]
GH43+CBM91
  LGM27_21735 [UDC02672.1]
GH53
  LGM27_18770 [UDC02127.1]
GH77
  LGM27_01575 (MalQ) [UDC03495.1]
GH78
  LGM27_11720 [UDC05329.1]
GH102
  LGM27_04545 (MltA) [UDC04041.1]
GH103
  LGM27_05205 (MltB) [UDC04165.1]
GH105
  LGM27_06295 [UDC04357.1]
  LGM27_08690 [UDC04787.1]
GH108
  LGM27_10110 [UDC05041.1]
GH127
  LGM27_00805 [UDC03355.1]
GH186
  LGM27_15485 (MdoG) [UDC01531.1]
  LGM27_11430 [UDC05279.1]
GHnc
  LGM27_14240 [UDC01303.1]
  LGM27_00835 [UDC03361.1]
  LGM27_25805 [UDC05798.1]
  LGM27_15325 (YceG) [UDC01502.1]
GT2
  LGM27_00690 [UDC03334.1]
  LGM27_01045 (BcsA) [UDC03397.1]
  LGM27_01280 (ArnC) [UDC03442.1]
  LGM27_01095 (BcsA) [UDC03406.1]
  LGM27_00625 [UDC03321.1]
  LGM27_00615 [UDC03319.1]
  LGM27_14105 [UDC01278.1]
  LGM27_15480 (MdoH) [UDC01530.1]
  LGM27_22715 (PgaC) [UDC02853.1]
GT4
  LGM27_00630 [UDC03322.1]
  LGM27_00635 [UDC03323.1]
  LGM27_08085 [UDC04687.1]
  LGM27_08090 [UDC04688.1]
  LGM27_08195 (WbdC) [UDC04708.1]
  LGM27_08100 [UDC04690.1]
  LGM27_08190 [UDC04707.1]
  LGM27_08120 [UDC04694.1]
GT4+GT4
  LGM27_08185 (WbdA) [UDC04706.1]
GT5
  LGM27_01535 (GlgA) [UDC03487.1]
  LGM27_25305 (GlgA) [UDC05920.1]
GT9
  LGM27_00670 (RfaF) [UDC03330.1]
  LGM27_00650 [UDC03326.1]
  LGM27_00640 (RfaQ) [UDC03324.1]
  LGM27_00665 (RfaC) [UDC03329.1]
  LGM27_14890 [UDC05619.1]
GT19
  LGM27_19975 (LpxB) [UDC02343.1]
GT20
  LGM27_08675 (OtsA) [UDC04784.1]
GT26
  LGM27_23770 (RffM) [UDC03040.1]
GT28
  LGM27_20495 (MurG) [UDC02440.1]
GT30
  LGM27_00620 (WaaA) [UDC03320.1]
GT35
  LGM27_01570 (MalP) [UDC03494.1]
  LGM27_01540 (GlgP) [UDC03488.1]
  LGM27_15830 [UDC01592.1]
  LGM27_25300 (GlgP) [UDC05919.1]
GT51
  LGM27_02420 (MtgA) [UDC03656.1]
  LGM27_06190 (PbpC) [UDC04338.1]
  LGM27_01670 (MrcA) [UDC03514.1]
  LGM27_20130 (MrcB) [UDC02373.1]
GT56
  LGM27_23780 [UDC03042.1]
GT73
  LGM27_00660 [UDC03328.1]
GT83
  LGM27_01295 (ArnT) [UDC03445.1]
GT119
  LGM27_20500 (FtsW) [UDC02441.1]
  LGM27_17510 (MrdB) [UDC01892.1]
GT120
  LGM27_23775 (WzyE) [UDC03041.1]
GT121
  LGM27_00655 [UDC03327.1]
PL22
  LGM27_04090 [UDC03959.1]
CE4
  LGM27_12220 (PuuE) (fragment) [UDC05584.1]
CE4+GH153
  LGM27_22710 (PgaB) [UDC02852.1]
CE8
  LGM27_16880 [UDC01792.1]
CE9
  LGM27_17350 (NagA) [UDC01870.1]
CE11
  LGM27_20465 (LpxC) [UDC02434.1]
CBM34+GH13
  LGM27_19215 (MalZ) [UDC02212.1]
CBM41+CBM48+GH13
  LGM27_20145 (PulA) [UDC02375.1]
CBM48+GH13
  LGM27_01520 (GlgB) [UDC03484.1]
  LGM27_01525 (GlgX) [UDC03485.1]
  LGM27_25315 (GlgB) [UDC05718.1]
CBM50
  LGM27_12485 (LysM) [UDC00984.1]
  LGM27_03815 [UDC03912.1]
  LGM27_08780 (MepM) [UDC04805.1]
  LGM27_04860 (NlpD) [UDC05497.1]